DNA replication - Agrilactobacillus fermenti
KEGG pathway afk03030
Organism: Agrilactobacillus fermenti (Prokaryotes > Bacteria > Bacilli > Agrilactobacillus)
Projected from a reference pathway through KEGG orthologs, so not all of it need apply to this organism.
Only part of this genome's gene assignments is listed here.
Class: Genetic Information Processing > Replication and repair

[Genes]
- ligA (ACNAN0_10805): DNA ligase (NAD+) [K01972; EC 6.5.1.2]
- dnaB (ACNAN0_12585): replicative DNA helicase [K02314; EC 5.6.2.3]
- dnaG (ACNAN0_06615): DNA primase [K02316; EC 2.7.7.101]
- polA (ACNAN0_05695): DNA polymerase I [K02335; EC 2.7.7.7]
- dnaE (ACNAN0_07225): DNA polymerase III subunit alpha [K02337; EC 2.7.7.7]
- dnaN (ACNAN0_12670): DNA polymerase III subunit beta [K02338; EC 2.7.7.7]
- holA (ACNAN0_07405): DNA polymerase III subunit delta [K02340; EC 2.7.7.7]
- holB (ACNAN0_08990): DNA polymerase III subunit delta' [K02341; EC 2.7.7.7]
- dnaX (ACNAN0_09020): DNA polymerase III subunit gamma/tau [K02343; EC 2.7.7.7]
- ssb (ACNAN0_12635): single-strand DNA-binding protein [K03111]
